Organism: Thermodesulfobium narugense DSM 14796, genome GCF_000212395.1 (Clostridia); 22 of 26 orthologous groups of one pathway present.

- AlaS, Alanyl-tRNA synthetase (COG0013; EC 6.1.1.7): THENA_RS09120 (WP_013757113.1, 854 aa)
- ArgS, Arginyl-tRNA synthetase (COG0018; EC 6.1.1.19): THENA_RS03670 (WP_013756085.1, 541 aa)
- AspS, Aspartyl-tRNA synthetase (COG0173; EC 6.1.1.12): THENA_RS07065 (WP_013756715.1, 590 aa)
- CysS, Cysteinyl-tRNA synthetase (COG0215; EC 6.1.1.16): THENA_RS03735 (WP_013756097.1, 489 aa)
- GatA, Asp-tRNAAsn/Glu-tRNAGln amidotransferase A subunit or related amidase (COG0154; EC 6.3.5.7): THENA_RS03165 (WP_013755992.1, 481 aa)
- GatB, Asp-tRNAAsn/Glu-tRNAGln amidotransferase B subunit (COG0064): THENA_RS03170 (WP_013755993.1, 483 aa)
- GatC, Asp-tRNAAsn/Glu-tRNAGln amidotransferase C subunit (COG0721): THENA_RS03160 (WP_013755991.1, 99 aa)
- GlyS, Glycyl-tRNA synthetase beta subunit (COG0751; EC 6.1.1.14): THENA_RS07625 (WP_013756825.1, 691 aa)
- GlyQ, Glycyl-tRNA synthetase alpha subunit (COG0752; EC 6.1.1.14): THENA_RS07630 (WP_245523241.1, 296 aa)
- HisS, Histidyl-tRNA synthetase (COG0124; EC 6.1.1.21): THENA_RS03520 (WP_245523258.1, 404 aa), THENA_RS07060 (WP_013756714.1, 419 aa)
- IleS, Isoleucyl-tRNA synthetase (COG0060; EC 6.1.1.5): THENA_RS04120 (WP_013756165.1, 918 aa)
- LeuS, Leucyl-tRNA synthetase (COG0495; EC 6.1.1.4): THENA_RS04485 (WP_013756232.1, 826 aa)
- LysU, Lysyl-tRNA synthetase (class II) (COG1190; EC 6.1.1.6): THENA_RS03820 (WP_013756114.1, 500 aa)
- MetG, Methionyl-tRNA synthetase (COG0143; EC 6.1.1.10): THENA_RS01110 (WP_013755599.1, 508 aa)
- PheS, Phenylalanyl-tRNA synthetase alpha subunit (COG0016; EC 6.1.1.20): THENA_RS03490 (WP_052296097.1, 330 aa)
- PheT, Phenylalanyl-tRNA synthetase beta subunit (COG0072; EC 6.1.1.20): THENA_RS03495 (WP_013756055.1, 807 aa)
- ProS, Prolyl-tRNA synthetase (COG0442; EC 6.1.1.15): THENA_RS03640 (WP_013756079.1, 572 aa)
- SerS, Seryl-tRNA synthetase (COG0172; EC 6.1.1.11): THENA_RS08410 (WP_013756974.1, 426 aa)
- TrpS, Tryptophanyl-tRNA synthetase (COG0180; EC 6.1.1.2): THENA_RS06385 (WP_013756584.1, 329 aa)
- TyrS, Tyrosyl-tRNA synthetase (COG0162; EC 6.1.1.1): THENA_RS04510 (WP_013756237.1, 393 aa)
- ThrS, Threonyl-tRNA synthetase (COG0441; EC 6.1.1.3): THENA_RS05775 (WP_013756469.1, 606 aa)
- ValS, Valyl-tRNA synthetase (COG0525; EC 6.1.1.9): THENA_RS06835 (WP_013756672.1, 875 aa)
Not found in this genome: AsnS (COG0017), GRS1 (COG0423), LysS (COG1384), SepRS (COG2024)

Pathway or system: Aminoacyl-tRNA synthetases.
